Phenylalanine, tyrosine and tryptophan biosynthesis - Chryseobacterium indologenes
KEGG pathway cio00400
Organism: Chryseobacterium indologenes (Prokaryotes > Bacteria > Bacteroidota > Chryseobacterium)
The steps and any description are KEGG's general ones. This genome's genes are matched to them by orthology.
Class: Metabolism > Amino acid metabolism

Tryptophan biosynthesis, chorismate => tryptophan (module M00023, complete in this genome)
Step 1: Chorismate => Anthranilate. Chorismate + Ammonia <=> Anthranilate + Pyruvate + H2O (R00985, EC 4.1.3.27). Catalysed by anthranilate synthase component I: CEQ15_02205; anthranilate synthase component II: CEQ15_02200. Alternatively: Chorismate + L-Glutamine <=> Anthranilate + Pyruvate + L-Glutamate (R00986, EC 4.1.3.27). Catalysed by anthranilate synthase component I: CEQ15_02205; anthranilate synthase component II: CEQ15_02200.
Step 2: Anthranilate <=> N-(5-Phospho-D-ribosyl)anthranilate. N-(5-Phospho-D-ribosyl)anthranilate + Diphosphate <=> Anthranilate + 5-Phospho-alpha-D-ribose 1-diphosphate (R01073, EC 2.4.2.18). Catalysed by anthranilate phosphoribosyltransferase: trpD (CEQ15_02195).
Step 3: N-(5-Phospho-D-ribosyl)anthranilate <=> 1-(2-Carboxyphenylamino)-1-deoxy-D-ribulose 5-phosphate (R03509, EC 5.3.1.24). Catalysed by phosphoribosylanthranilate isomerase: CEQ15_02185.
Step 4: 1-(2-Carboxyphenylamino)-1-deoxy-D-ribulose 5-phosphate <=> Indoleglycerol phosphate. 1-(2-Carboxyphenylamino)-1-deoxy-D-ribulose 5-phosphate <=> Indoleglycerol phosphate + CO2 + H2O (R03508, EC 4.1.1.48). Catalysed by indole-3-glycerol phosphate synthase: CEQ15_02190.
Step 5: Indoleglycerol phosphate <=> L-Tryptophan. L-Serine + Indoleglycerol phosphate <=> L-Tryptophan + D-Glyceraldehyde 3-phosphate + H2O (R02722, EC 4.2.1.20). Catalysed by tryptophan synthase alpha chain: CEQ15_02170; tryptophan synthase beta chain: trpB (CEQ15_02175).

Shikimate pathway, phosphoenolpyruvate + erythrose-4P => chorismate (module M00022, partly present)
Step 1: Phosphoenolpyruvate + D-Erythrose 4-phosphate => 2-Dehydro-3-deoxy-D-arabino-heptonate 7-phosphate. Reaction R01826. No gene is listed for this step.
Step 2: 2-Dehydro-3-deoxy-D-arabino-heptonate 7-phosphate => 3-Dehydroquinate. 2-Dehydro-3-deoxy-D-arabino-heptonate 7-phosphate <=> 3-Dehydroquinate + Orthophosphate (R03083, EC 4.2.3.4). Catalysed by 3-dehydroquinate synthase: aroB (CEQ15_06230).
Step 3: 3-Dehydroquinate <=> 3-Dehydroshikimate. 3-Dehydroquinate <=> 3-Dehydroshikimate + H2O (R03084, EC 4.2.1.10). Catalysed by 3-dehydroquinate dehydratase II: CEQ15_19975.
Step 4: 3-Dehydroshikimate <=> Shikimate. Reaction R02413. No gene is listed for this step.
Step 5: Shikimate => Shikimate 3-phosphate. ATP + Shikimate <=> ADP + Shikimate 3-phosphate (R02412, EC 2.7.1.71). Catalysed by shikimate kinase: CEQ15_22520.
Step 6: Shikimate 3-phosphate <=> 5-O-(1-Carboxyvinyl)-3-phosphoshikimate. Phosphoenolpyruvate + Shikimate 3-phosphate <=> Orthophosphate + 5-O-(1-Carboxyvinyl)-3-phosphoshikimate (R03460, EC 2.5.1.19). Catalysed by 3-phosphoshikimate 1-carboxyvinyltransferase: CEQ15_16305.
Step 7: 5-O-(1-Carboxyvinyl)-3-phosphoshikimate => Chorismate. 5-O-(1-Carboxyvinyl)-3-phosphoshikimate <=> Chorismate + Orthophosphate (R01714, EC 4.2.3.5). Catalysed by chorismate synthase: CEQ15_14735.

Phenylalanine biosynthesis, chorismate => phenylpyruvate => phenylalanine (module M00024, partly present)
Step 1: Chorismate <=> Prephenate (R01715, EC 5.4.99.5). Catalysed by chorismate mutase: aroQ (CEQ15_06860); chorismate mutase: CEQ15_04715.
Step 2: Prephenate => Phenylpyruvate. Prephenate <=> Phenylpyruvate + H2O + CO2 (R01373, EC 4.2.1.51). Catalysed by prephenate dehydratase: CEQ15_02470, CEQ15_06865.
Step 3: Phenylpyruvate <=> L-Phenylalanine. L-Phenylalanine + 2-Oxoglutarate <=> Phenylpyruvate + L-Glutamate (R00694, EC 2.6.1.1, 2.6.1.9). Catalysed by aspartate aminotransferase: CEQ15_04885, CEQ15_07385, CEQ15_14435; histidinol-phosphate aminotransferase: hisC (CEQ15_05950).

Tyrosine biosynthesis, chorismate => HPP => tyrosine (module M00025, partly present)
Step 1: Chorismate <=> Prephenate. Reaction R01715 (aroQ, CEQ15_04715), as in step 1 of module M00024.
Step 2: Prephenate <=> 3-(4-Hydroxyphenyl)pyruvate. Prephenate + NAD+ <=> 3-(4-Hydroxyphenyl)pyruvate + CO2 + NADH + H+ (R01728, EC 1.3.1.12). Catalysed by prephenate dehydrogenase: CEQ15_01355.
Step 3: 3-(4-Hydroxyphenyl)pyruvate <=> L-Tyrosine. L-Tyrosine + 2-Oxoglutarate <=> 3-(4-Hydroxyphenyl)pyruvate + L-Glutamate (R00734, EC 2.6.1.1, 2.6.1.9). Catalysed by aspartate aminotransferase: CEQ15_04885, CEQ15_07385, CEQ15_14435; histidinol-phosphate aminotransferase: hisC.

Further reactions
L-Arogenate => L-Phenylalanine. L-Arogenate <=> L-Phenylalanine + H2O + CO2 (R00691, EC 4.2.1.51). Catalysed by prephenate dehydratase: CEQ15_02470, CEQ15_06865.
Indoleglycerol phosphate <=> Indole. Indoleglycerol phosphate <=> Indole + D-Glyceraldehyde 3-phosphate (R02340, EC 4.2.1.20). Catalysed by tryptophan synthase alpha chain: CEQ15_02170; tryptophan synthase beta chain: trpB.
Indole => L-Tryptophan. L-Serine + Indole <=> L-Tryptophan + H2O (R00674, EC 4.2.1.20). Catalysed by tryptophan synthase alpha chain: CEQ15_02170; tryptophan synthase beta chain: trpB.

Modules complete in this genome
Tryptophan biosynthesis, chorismate => tryptophan (M00023)
